Organism: Trachipleistophora hominis. Proteins placed by automatic annotation (unreviewed entries).

Member: UDP-N-acetylglucosamine--dolichyl-phosphate N-acetylglucosaminephosphotransferase (EC 2.7.8.15). Genes: THOM_3295 (L7JQR1)
  a di-trans,poly-cis-dolichyl phosphate + UDP-N-acetyl-alpha-D-glucosamine = an N-acetyl-alpha-D-glucosaminyl-diphospho-di-trans,poly-cis-dolichol + UMP [RHEA:13289]
Member: dolichyl-phosphate-mannose--protein mannosyltransferase (EC 2.4.1.109). Genes: THOM_3151 (L7JRN5)
  a di-trans,poly-cis-dolichyl beta-D-mannosyl phosphate + L-seryl-[protein] = 3-O-(alpha-D-mannosyl)-L-seryl-[protein] + a di-trans,poly-cis-dolichyl phosphate + H(+) [RHEA:17377]
  a di-trans,poly-cis-dolichyl beta-D-mannosyl phosphate + L-threonyl-[protein] = 3-O-(alpha-D-mannosyl)-L-threonyl-[protein] + a di-trans,poly-cis-dolichyl phosphate + H(+) [RHEA:53396]
Member: dolichyl-phosphate beta-D-mannosyltransferase (EC 2.4.1.83). Genes: THOM_1296 (L7JWC5)
  a di-trans,poly-cis-dolichyl phosphate + GDP-alpha-D-mannose = a di-trans,poly-cis-dolichyl beta-D-mannosyl phosphate + GDP [RHEA:21184]

Pathway: protein glycosylation (protein modification) in Trachipleistophora hominis.
